Organism: Callithrix jacchus

Ligands in cell-cell communication lists:
- ARTN: listed by ConnectomeDB2025; inferred from the human pair; PMID 30853893, 9883723
- GDF15: listed by ConnectomeDB2025; inferred from the human pair; PMID 28846099
- GDNF: listed by ConnectomeDB2025; inferred from the human pair; PMID 14514671, 8674117, 9182803
- NRTN: listed by ConnectomeDB2025; inferred from the human pair; PMID 31392261, 9182803, 9192898
- PSPN: listed by ConnectomeDB2025; inferred from the human pair; PMID 11116144

Receptor: RET